# External stimuli response > multi-stress > regulatory protein (TSPO)

Organism: Lactuca sativa
Source: MapMan bin assignment (PLAZA 5.0)

Genes assigned to this bin (2):
- Lsat_1_v5_gn_5_190540
- Lsat_1_v5_gn_9_1141

Identifier: 26.12.1
Parent bin: External stimuli response > multi-stress
